Creatine biosynthesis in Aquila chrysaetos chrysaetos

Class: Amine and polyamine biosynthesis. Proteins placed by automatic annotation (unreviewed entries).

Sub-pathway: creatine from L-arginine and glycine
Step 1 of 2: glycine amidinotransferase (EC 2.1.4.1). Genes: GATM (A0A663EYK4)
  L-arginine + glycine = guanidinoacetate + L-ornithine [RHEA:13201]

Not placed at a step:
Other members. Genes: GAMT (A0A663E3M7)
